Organism: Bifidobacterium commune. Proteins placed by automatic annotation (unreviewed entries).

Sub-pathway: ppGpp from GTP
Step 1 of 2: GTP diphosphokinase (EC 2.7.6.5). Genes: GA0061077_0251 (A0A1C4H0K3)
  GTP + ATP = guanosine 3'-diphosphate 5'-triphosphate + AMP [RHEA:22088]

Pathway: ppGpp biosynthesis (purine metabolism) in Bifidobacterium commune.
